Type V secretion system in Stutzerimonas stutzeri A1501

Genome GCF_000013785.1 (Gammaproteobacteria); 2 of 4 orthologous groups present.

- TamB, Autotransporter translocation and assembly protein TamB (COG2911): PST_RS11015 (WP_187283646.1, 1207 aa)
- EstA, Secreted esterase EstA, contains T5SS autotransporter beta-barrel domain (COG5571): PST_RS15675 (WP_011914216.1, 636 aa)
Not found in this genome: FhaC (COG2831), Hia (COG5295)
